Organism: Vanilla planifolia
Source: MapMan bin assignment (PLAZA 5.0)

Genes assigned to this bin (1):
- HPP92_020692

MapMan bin: Protein modification > lipidation > glycophosphatidylinositol (GPI) anchor addition > GPI pre-assembly > GPI N-acetylglucosamine transferase complex > component PIG-P
Identifier: 18.3.4.1.1.4
Parent bin: Protein modification > lipidation > glycophosphatidylinositol (GPI) anchor addition > GPI pre-assembly > GPI N-acetylglucosamine transferase complex
